Selenocysteinyl-tRNA(Sec) biosynthesis in Novosphingobium sediminis

Class: Aminoacyl-tRNA biosynthesis. Proteins placed by automatic annotation (unreviewed entries).

Sub-pathway: L-seryl-tRNA(Sec) from L-serine and tRNA(Sec)
Step 1 of 1: serine--tRNA ligase (EC 6.1.1.11). Genes: serS (NSE01_32850, A0A512AP17)
  tRNA(Ser) + L-serine + ATP = L-seryl-tRNA(Ser) + AMP + diphosphate + H(+) [RHEA:12292]
  tRNA(Sec) + L-serine + ATP = L-seryl-tRNA(Sec) + AMP + diphosphate + H(+) [RHEA:42580]
